Pathway: Glycerolipid metabolism - Streptomyces coralus
KEGG pathway scoa00561
Organism: Streptomyces coralus (Prokaryotes > Bacteria > Actinomycetota > Streptomyces)
Derived from the reference map by orthology, which does not show that the pathway is active here.
Class: Metabolism > Lipid metabolism

Reactions
* 1-Acyl-sn-glycerol 3-phosphate => Phosphatidate. Phosphatidate + CoA <=> 1-Acyl-sn-glycerol 3-phosphate + Acyl-CoA (R02241, EC 2.3.1.51). Catalysed by 1-acyl-sn-glycerol-3-phosphate acyltransferase: QU709_32170, QU709_34500, QU709_35830, QU709_37750.
* 1,2-Diacyl-sn-glycerol => Triacylglycerol. Triacylglycerol + CoA <=> 1,2-Diacyl-sn-glycerol + Acyl-CoA (R02251, EC 2.3.1.20). Catalysed by wax synthase / diacylglycerol O-acyltransferase: QU709_03685.
* sn-Glycerol 3-phosphate => Glycerol. sn-Glycerol 3-phosphate + H2O <=> Glycerol + Orthophosphate (R00841, EC 3.1.3.21). Catalysed by glycerol-1-phosphatase: QU709_34330.
* Glycerol => sn-Glycerol 3-phosphate. ATP + Glycerol <=> ADP + sn-Glycerol 3-phosphate (R00847, EC 2.7.1.30). Catalysed by glycerol kinase: glpK (QU709_35265), glpK (QU709_36750).
* Digalactosyl-diacylglycerol => 1,2-Diacyl-3-beta-D-galactosyl-sn-glycerol. Digalactosyl-diacylglycerol + H2O <=> 1,2-Diacyl-3-beta-D-galactosyl-sn-glycerol + D-Galactose (R04470, EC 3.2.1.22). Catalysed by alpha-galactosidase: QU709_01525, QU709_04575, QU709_45295, QU709_45305.
* Glycerone => Glycerone phosphate. Phosphoenolpyruvate + Glycerone <=> Pyruvate + Glycerone phosphate (R01012, EC 2.7.1.121). Catalysed by phosphoenolpyruvate---glycerone phosphotransferase subunit DhaK: dhaK (QU709_41960); phosphoenolpyruvate---glycerone phosphotransferase subunit DhaL: dhaL (QU709_41955); phosphoenolpyruvate---glycerone phosphotransferase subunit DhaM: QU709_41950.
* D-Glyceraldehyde <=> D-Glycerate. D-Glyceraldehyde + NAD+ + H2O <=> D-Glycerate + NADH + H+ (R01752, EC 1.2.1.3). Catalysed by aldehyde dehydrogenase (NAD+): QU709_05235, QU709_15190, QU709_18265, QU709_30915, QU709_34885, QU709_37620, QU709_43010, QU709_44495, QU709_45430.
* D-Glycerate => 2-Phospho-D-glycerate. D-Glycerate + ATP <=> 2-Phospho-D-glycerate + ADP (R08572, EC 2.7.1.165). Catalysed by glycerate 2-kinase: QU709_07215, QU709_32050.
* Glycerol <=> D-Glyceraldehyde. Glycerol + NADP+ <=> D-Glyceraldehyde + NADPH + H+ (R01041, EC 1.1.1.2). Catalysed by alcohol dehydrogenase (NADP+): QU709_14995.
